Coenzyme metabolism > NAD/NADP biosynthesis > nicotinamide/nicotinate mononucleotide adenylyltransferase
Cucumis sativus L., MapMan bin assignment (PLAZA 5.0)

Identifier: 7.9.3
Parent bin: Coenzyme metabolism > NAD/NADP biosynthesis

Genes assigned to this bin (1):
- CsaV3_3G004240
